Inflorescence development

Organism: Vicia faba var. faba
Source: Plant Reactome R-VFA-8934088; GO: inflorescence development (GO:0010229)

Inferred computationally, by protein orthology, from the curated rice pathway; names of forms and residue numbers follow that pathway's proteins.

Part of: Reproductive structure development
Child pathways:
- Long day regulated expression of florigens
- Short day regulated expression of florigens
- Transition from vegetative to reproductive shoot apical meristem

Members (sub-pathways included) (22): Vfaba.Hedin2.R1.1g065000, Vfaba.Hedin2.R1.1g094960, Vfaba.Hedin2.R1.1g160480, Vfaba.Hedin2.R1.1g258120, Vfaba.Hedin2.R1.1g263560, Vfaba.Hedin2.R1.1g432440, Vfaba.Hedin2.R1.2g009440, Vfaba.Hedin2.R1.3g106960, Vfaba.Hedin2.R1.3g223480, Vfaba.Hedin2.R1.4g024360, Vfaba.Hedin2.R1.4g033680, Vfaba.Hedin2.R1.4g215560, Vfaba.Hedin2.R1.5g010480, Vfaba.Hedin2.R1.5g145640, Vfaba.Hedin2.R1.5g159360, Vfaba.Hedin2.R1.6g021280, Vfaba.Hedin2.R1.6g031800, Vfaba.Hedin2.R1.6g150960, Vfaba.Hedin2.R1.6g189560, Vfaba.Hedin2.R1.Ung000240, Vfaba.Hedin2.R1.Ung021800, Vfaba.Hedin2.R1.Ung037760